Two-component system - Kitasatospora cathayae
KEGG pathway kch02020
Organism: Kitasatospora cathayae (Prokaryotes > Bacteria > Actinomycetota > Kitasatospora)
Genes are placed on KEGG's reference pathway by orthology. The organism may not use every step.
Only part of this genome's gene assignments is listed here.
Class: Environmental Information Processing > Signal transduction

Interactions and regulation (reference wiring, genes placed by orthology)
Potassium cation activates O1G21_25345 [kdpD].
O1G21_23475 [mtrB] activates mtrA by phosphorylation.
mtrA induces expression of dnaA.

Genes
O1G21_13900: [protein-PII] uridylyltransferase [K00990; EC 2.7.7.59]
O1G21_01880: glycoside hydrolase family 6 protein [K01179; EC 3.2.1.4]
O1G21_06470: glutaminase [K01425; EC 3.5.1.2]
kdpA (O1G21_04360): potassium-transporting ATPase potassium-binding subunit [K01546]
kdpA (O1G21_04450): potassium-transporting ATPase potassium-binding subunit [K01546]
kdpA (O1G21_10400): potassium-transporting ATPase potassium-binding subunit [K01546]
kdpA (O1G21_22530): potassium-transporting ATPase potassium-binding subunit [K01546]
kdpB (O1G21_04365): potassium-transporting ATPase ATP-binding subunit [K01547; EC 7.2.2.6]
kdpB (O1G21_04445): potassium-transporting ATPase ATP-binding subunit [K01547; EC 7.2.2.6]
kdpB (O1G21_10405): potassium-transporting ATPase ATP-binding subunit [K01547; EC 7.2.2.6]
kdpB (O1G21_22535): potassium-transporting ATPase ATP-binding subunit [K01547; EC 7.2.2.6]
kdpB (O1G21_32260): potassium-transporting ATPase ATP-binding subunit [K01547; EC 7.2.2.6]
kdpC (O1G21_04370): potassium-transporting ATPase KdpC subunit [K01548]
kdpC (O1G21_04440): potassium-transporting ATPase KdpC subunit [K01548]
kdpC (O1G21_10410): potassium-transporting ATPase KdpC subunit [K01548]
kdpC (O1G21_22540): potassium-transporting ATPase KdpC subunit [K01548]
pstS (O1G21_18040): phosphate transport system substrate-binding protein [K02040]
O1G21_12295: COX15/CtaA family protein [K02259; EC 1.17.99.9]
dnaA (O1G21_19760): chromosomal replication initiator protein [K02313]
whiG (O1G21_13795): RNA polymerase sigma factor FliA [K02405]
O1G21_03510: hydrogenase expression protein HypE [K06282; EC 1.12.99.6]
uraH (O1G21_08540): 5-hydroxyisourate hydrolase [K07127; EC 3.5.2.17]
O1G21_25345: sensor histidine kinase KdpD [K07646; EC 2.7.13.3]
O1G21_23475: HAMP domain-containing sensor histidine kinase [K07654; EC 2.7.13.3]
mtrA (O1G21_23980): two-component system, OmpR family, response regulator MtrA [K07670]
vanX (O1G21_34395): zinc D-Ala-D-Ala dipeptidase [K08641; EC 3.4.13.22]
O1G21_20950: Crp/Fnr family transcriptional regulator [K10914]
O1G21_10680: crotonase/enoyl-CoA hydratase family protein [K13816]
vanA-Sc (O1G21_34390): D-alanine---(R)-lactate ligase [K15739; EC 6.1.2.1]
O1G21_34375: vancomycin resistance protein VanK [K18354]

Modules complete in this genome
Vancomycin resistance, D-Ala-D-Lac type (M00651)
